MapMan bin: Phytohormone action > gibberellin > transport > multi-functional transporter (NPF3.1)
Species: Fragaria vesca
Database: MapMan bin assignment (PLAZA 5.0)
Identifier: 11.6.4.1
Parent bin: Phytohormone action > gibberellin > transport

Genes assigned to this bin (1):
- FvH4_4g27560
